# Protein modification > phosphorylation > TKL protein kinase superfamily > protein kinase (Crinkly-like)

Organism: Physcomitrium patens
Source: MapMan bin assignment (PLAZA 5.0)

Genes assigned to this bin (1):
- LOC112284070 (putative receptor protein kinase CRINKLY4)

Identifier: 18.4.1.26
Parent bin: Protein modification > phosphorylation > TKL protein kinase superfamily
